Selenocysteinyl-tRNA(Sec) biosynthesis in Jannaschia faecimaris

Class: Aminoacyl-tRNA biosynthesis. Proteins placed by automatic annotation (unreviewed entries).

Sub-pathway: L-seryl-tRNA(Sec) from L-serine and tRNA(Sec)
Step 1 of 1: serine--tRNA ligase (EC 6.1.1.11). Genes: serS (SAMN05444004_103228, A0A1H3N002)
  tRNA(Sec) + L-serine + ATP = L-seryl-tRNA(Sec) + AMP + diphosphate + H(+) [RHEA:42580]
  tRNA(Ser) + L-serine + ATP = L-seryl-tRNA(Ser) + AMP + diphosphate + H(+) [RHEA:12292]
